# SCYL2
Organism: Homo sapiens
Evidence: text mining, prediction, high-throughput screens or automatic expansion of pathway diagrams; not curated as such by hand
Identifier: Q6P3W7
Protein name: SCY1-like protein 2

Text-mined or predicted regulation:
- Transcription factors without a cited paper, each regulates transcription of SCYL2: CEBPA, HNF4A, TFAP2C [PAZAR, DoRothEA confidence D]; E2F2 [RegNetwork, TRED, DoRothEA confidence D]